One subsystem of EMBL GEMs Stenotrophomonas pictorum JCM 9942, a genome-scale metabolic model of Stenotrophomonas pictorum JCM 9942: 3 reactions and 1 gene.
The model file names no subsystems; reactions are grouped by the subsystem or pathway that their identifiers have in BiGG, VMH, KEGG or MetaCyc, so a group may be only a fragment of its pathway.

reaction | equation | compartment | EC | gene rule | PMID
Palmitoyl CoA desaturase  n C160CoA   n C161CoA | H+ + NADPH + O2 + Palmitoyl-CoA (n-C16:0CoA) → 2 H2O + Hexadecenoyl-CoA (n-C16:1CoA) + NADP+ | cytosol | 1.14.19.1 | WP_054657024.1 | -
FAO10 | ATP + 9 CoA + 7 FAD + 8 H2O + 8 NAD+ + Octadecenoate (n-C18:1) → 9 Acetyl-CoA + AMP + 7 FADH2 + 8 H+ + 8 NADH + Diphosphate | cytosol | - | - | -
Fatty acid oxidation (octadecanoate) | ATP + 9 CoA + 8 FAD + 8 H2O + 8 NAD+ + Octadecanoate (n-C18:0) → 9 Acetyl-CoA + AMP + 8 FADH2 + 8 H+ + 8 NADH + Diphosphate | cytosol | - | - | -

Subsystem: Fatty Acid Metabolism